Peptidoglycan biosynthesis in Aspergillus sergii

Class: Cell wall biogenesis. Proteins placed by automatic annotation (unreviewed entries).

Member: UDP-N-acetylmuramate dehydrogenase (EC 1.3.1.98). Genes: BDV39DRAFT_215732 (A0A5N6XJW2)
  UDP-N-acetyl-alpha-D-muramate + NADP(+) = UDP-N-acetyl-3-O-(1-carboxyvinyl)-alpha-D-glucosamine + NADPH + H(+) [RHEA:12248]
